Glutathione metabolism in Kluyvera georgiana ATCC 51603
Subsystem of AGORA2 Kluyvera georgiana ATCC 51603, a genome-scale metabolic model of Kluyvera georgiana ATCC 51603, version 2.01. It holds 8 reactions and 12 genes.
Reactions are grouped by the subsystem they have in other AGORA2 strains.

reaction | equation | compartment | EC | gene rule | PMID
5GLUP5T1: (5-Glutamyl)-peptide:amino-acid 5-glutamyltransferase | L-3-Cyanoalanine + L-glutamate + H+ <-> gamma-Glutamyl-beta-cyanoalanine + H2O | cytoplasm | 2.3.2.2 | M989_RS02125 | -
5GLUP5T2: (5-Glutamyl)-peptide:amino-acid 5-glutamyltransferase | L-3-Cyanoalanine + L-glutamate + 2 H+ -> gamma-Glutamyl-3-aminopropiononitrile + CO2 + H2O | cytoplasm | 2.3.2.2 | M989_RS02125 | -
AMPTASECG: Alanyl Aminopeptidase (Cys-Gly) | L-cysteinylglycine + H2O -> L-cysteine + Glycine | cytoplasm | 3.4.11.1, 3.4.11.2, 3.4.11.23, 3.4.13.-, 3.4.13.18 | M989_RS17985 or M989_RS16405 or M989_RS06795 or M989_RS21735 or M989_RS18285 or M989_RS20925 or M989_RS06545 or M989_RS20925 | -
GLUCYS: Gamma-Glutamylcysteine Synthetase | ATP + L-cysteine + L-glutamate -> ADP + gamma-L-Glutamyl-L-cysteine + H+ + phosphate | cytoplasm | 6.3.2.2 | M989_RS05740 | -
GTHS: Glutathione Synthetase | ATP + gamma-L-Glutamyl-L-cysteine + Glycine -> ADP + Reduced glutathione + H+ + phosphate | cytoplasm | 6.3.2.3 | M989_RS04475 | -
GTHP: Glutathione Peroxidase | 2 Reduced glutathione + Hydrogen peroxide -> Oxidized glutathione + 2 H2O | cytoplasm | 1.11.1.9 | M989_RS10865 | -
GTHRD: glutathione disulfide reductase | 2 Reduced glutathione + NADP+ <-> Oxidized glutathione + H+ + NADPH | cytoplasm | 1.8.1.7 | M989_RS01880 | -
GGTA: Gamma-glutamyltransferase | L-cysteinylglycine + L-glutamate -> Reduced glutathione + H2O | cytoplasm | 2.3.2.2 | M989_RS02125 | -

Genes: M989_RS02125, M989_RS17985, M989_RS16405, M989_RS06795, M989_RS21735, M989_RS18285, M989_RS20925, M989_RS06545, M989_RS05740, M989_RS10865, M989_RS01880, M989_RS04475